Target: Rasl11b
Organism: Mus musculus (translated from human by orthology)
Evidence: text mining, prediction, high-throughput screens or automatic expansion of pathway diagrams; not curated as such by hand
Identifier: Q922H7
Protein name: Ras-like protein family member 11B

Text-mined or predicted regulation:
Transcription factors without a cited paper, each regulates transcription of Rasl11b: E2f4, Egr1, Foxa1, Gata3, Hnf4a, Prdm14, Tfap2c, Tp53 [PAZAR, DoRothEA confidence D]; Nr4a1 [ReMap, DoRothEA confidence D]